1,6-anhydro-N-acetylmuramate degradation in Paramaledivibacter caminithermalis DSM 15212

Class: Amino-sugar metabolism. Proteins placed by automatic annotation (unreviewed entries).

Member: anhydro-N-acetylmuramic acid kinase (EC 2.7.1.170). Genes: anmK (SAMN02745912_03576, A0A1M6T6I1)
  1,6-anhydro-N-acetyl-beta-muramate + ATP + H2O = N-acetyl-D-muramate 6-phosphate + ADP + H(+) [RHEA:24952]
